Organism: Peptoclostridium acidaminophilum DSM 3953. Proteins placed by automatic annotation (unreviewed entries).

Member: glycerol-3-phosphate dehydrogenase [NAD(P)(+)] (EC 1.1.1.94); glycerol-3-phosphate dehydrogenase (NAD(+)) (EC 1.1.1.8). Genes: gpsA (EAL2_c14930, W8TG33)
  sn-glycerol 3-phosphate + NAD(+) = dihydroxyacetone phosphate + NADH + H(+) [RHEA:11092]
  sn-glycerol 3-phosphate + NADP(+) = dihydroxyacetone phosphate + NADPH + H(+) [RHEA:11096]

Pathway: glycerophospholipid metabolism (membrane lipid metabolism) in Peptoclostridium acidaminophilum DSM 3953.
